Klebsiella quasipneumoniae subsp. quasipneumoniae KAM645

Carbohydrate-active enzymes of this genome, by CAZy family (locus or protein name [GenBank protein]).
Taxonomy ID: 1667327
Lineage: cellular organisms; Bacteria; Pseudomonadati; Pseudomonadota; Gammaproteobacteria; Enterobacterales; Enterobacteriaceae; Klebsiella; Klebsiella pneumoniae complex; Klebsiella quasipneumoniae
Glycoside Hydrolases (GH) in 76 proteins; GlycosylTransferases (GT) in 50 proteins; Polysaccharide Lyases (PL) in 1 proteins; Carbohydrate Esterases (CE) in 5 proteins; Carbohydrate-Binding Modules (CBM) in 16 proteins

GH1 (9): KAM645c_22500 [BDO19160.1]; KAM645c_08560 [BDO17766.1]; KAM645c_28420 [BDO19752.1]; KAM645c_07360 [BDO17646.1]; KAM645c_10180 [BDO17928.1]; KAM645c_12910 (CelA) [BDO18201.1]; KAM645c_10350 [BDO17945.1]; KAM645c_15210 [BDO18431.1]; KAM645c_33460 (fragment) [BDO20256.1]
GH2 (2): KAM645c_26120 (LacZ) [BDO19522.1]; KAM645c_28330 [BDO19743.1]
GH3 (2): KAM645c_30850 (NagZ) [BDO19995.1]; KAM645c_15290 [BDO18439.1]
GH4 (7): KAM645c_28560 [BDO19766.1]; KAM645c_11310 (fragment) [BDO18041.1]; KAM645c_00200 [BDO16930.1]; KAM645c_00790 [BDO16989.1]; KAM645c_46380 [BDO21548.1]; KAM645c_25370 [BDO19447.1]; KAM645c_29310 [BDO19841.1]
GH5+CBM35 (1): KAM645c_10170 [BDO17927.1]
GH8 (3): KAM645c_02090 [BDO17119.1]; KAM645c_54840 [BDO22394.1]; KAM645c_02010 [BDO17111.1]
GH13 (5): KAM645c_18000 [BDO18710.1]; KAM645c_01590 (MalS) [BDO17069.1]; KAM645c_23720 [BDO19282.1]; KAM645c_44580 [BDO21368.1]; KAM645c_11290 (TreC) [BDO18039.1]
GH18 (1): KAM645c_29640 [BDO19874.1]
GH23 (5): KAM645c_46860 [BDO21596.1]; KAM645c_06820 (MltC) [BDO17592.1]; KAM645c_12240 (MltF) [BDO18134.1]; KAM645c_19250 (EmtA) [BDO18835.1]; KAM645c_42670 [BDO21177.1]
GH23+CBM50+CBM50 (1): KAM645c_40320 (MltD) [BDO20942.1]
GH31 (1): KAM645c_33400 [BDO20250.1]
GH32 (2): KAM645c_08420 [BDO17752.1]; KAM645c_36720 [BDO20582.1]
GH33 (1): KAM645c_25890 [BDO19499.1]
GH35 (1): KAM645c_12370 [BDO18147.1]
GH36 (1): KAM645c_48970 [BDO21807.1]
GH37 (2): KAM645c_19270 (TreA) [BDO18837.1]; KAM645c_02210 (TreF) [BDO17131.1]
GH42 (2): KAM645c_37960 [BDO20706.1]; KAM645c_44930 (BgaB) [BDO21403.1]
GH43 (1): KAM645c_41410 [BDO21051.1]
GH43+CBM91 (2): KAM645c_43920 [BDO21302.1]; KAM645c_06650 [BDO17575.1]
GH53 (1): KAM645c_37970 [BDO20707.1]
GH77 (1): KAM645c_03270 (MalQ) [BDO17237.1]
GH78 (2): KAM645c_23860 [BDO19296.1]; KAM645c_23170 (Ram2) [BDO19227.1]
GH102 (1): KAM645c_09240 (MltA) [BDO17834.1]
GH103 (1): KAM645c_10570 [BDO17967.1]
GH104 (1): KAM645c_15820 [BDO18492.1]
GH105 (1): KAM645c_18320 [BDO18742.1]
GH108 (1): KAM645c_17510 [BDO18661.1]
GH186 (2): KAM645c_31260 (MdoG) [BDO20036.1]; KAM645c_22640 (MdoD) [BDO19174.1]
GHnc (9): KAM645c_57070 [BDO22617.1]; KAM645c_58650 [BDO22775.1]; KAM645c_50600 [BDO21970.1]; KAM645c_01600 [BDO17070.1]; KAM645c_28670 [BDO19777.1]; KAM645c_56270 [BDO22537.1]; KAM645c_53170 [BDO22227.1]; KAM645c_46070 [BDO21517.1]; KAM645c_30940 [BDO20004.1]
GT2 (17): KAM645c_01200 [BDO17030.1]; KAM645c_31250 (MdoH) [BDO20035.1]; KAM645c_16300 [BDO18540.1]; KAM645c_54800 [BDO22390.1]; KAM645c_16360 [BDO18546.1]; KAM645c_02670 [BDO17177.1]; KAM645c_16320 (fragment) [BDO18542.1]; KAM645c_16510 [BDO18561.1]; KAM645c_46290 (PgaC) [BDO21539.1]; KAM645c_01180 [BDO17028.1]; KAM645c_02510 (ArnC) [BDO17161.1]; KAM645c_28270 [BDO19737.1]; KAM645c_02070 (BcsA) [BDO17117.1]; KAM645c_16370 [BDO18547.1]; KAM645c_01970 (WssB) [BDO17107.1]; KAM645c_16330 (fragment) [BDO18543.1]; KAM645c_01330 [BDO17043.1]
GT4 (2): KAM645c_01220 [BDO17032.1]; KAM645c_01210 [BDO17031.1]
GT5 (2): KAM645c_03190 (Glga_1) [BDO17229.1]; KAM645c_54940 (Glga_2) [BDO22404.1]
GT9 (5): KAM645c_01290 [BDO17039.1]; KAM645c_01230 [BDO17033.1]; KAM645c_29950 [BDO19905.1]; KAM645c_01280 [BDO17038.1]; KAM645c_01250 [BDO17035.1]
GT19 (1): KAM645c_40570 (LpxB) [BDO20967.1]
GT20 (1): KAM645c_18290 (OtsA) [BDO18739.1]
GT26 (1): KAM645c_48160 (WecG) [BDO21726.1]
GT28 (1): KAM645c_41610 (MurG) [BDO21071.1]
GT30 (1): KAM645c_01190 [BDO17029.1]
GT35 (4): KAM645c_31870 (GlgP) [BDO20097.1]; KAM645c_54930 [BDO22403.1]; KAM645c_03200 [BDO17230.1]; KAM645c_03260 [BDO17236.1]
GT51 (4): KAM645c_12630 [BDO18173.1]; KAM645c_40890 (MrcB) [BDO20999.1]; KAM645c_03470 (MrcA) [BDO17257.1]; KAM645c_04850 (MtgA) [BDO17395.1]
GT56 (1): KAM645c_48180 (WecF) [BDO21728.1]
GT73 (1): KAM645c_01270 [BDO17037.1]
GT83 (1): KAM645c_02540 (ArnT) [BDO17164.1]
GT99+GT2+GTnc (1): KAM645c_16540 [BDO18564.1]
GT119 (2): KAM645c_35110 [BDO20421.1]; KAM645c_41620 (FtsW) [BDO21072.1]
GT120 (1): KAM645c_48170 (WzyE) [BDO21727.1]
GT121 (1): KAM645c_01260 [BDO17036.1]
GTnc (1): KAM645c_16350 [BDO18545.1]
PL22 (1): KAM645c_08370 [BDO17747.1]
CE4 (1): KAM645c_24290 [BDO19339.1]
CE4+GH153 (1): KAM645c_46280 (PgaB) [BDO21538.1]
CE8 (1): KAM645c_34050 [BDO20315.1]
CE9 (1): KAM645c_34860 (NagA) [BDO20396.1]
CE11 (1): KAM645c_41550 (LpxC) [BDO21065.1]
CBM34+GH13 (1): KAM645c_38840 [BDO20794.1]
CBM41+CBM48+GH13 (1): KAM645c_40920 [BDO21002.1]
CBM48+GH13 (3): KAM645c_54960 (Glgb_2) [BDO22406.1]; KAM645c_03160 (Glgb_1) [BDO17226.1]; KAM645c_03170 (GlgX) [BDO17227.1]
CBM50 (5): KAM645c_18510 [BDO18761.1]; KAM645c_07500 [BDO17660.1]; KAM645c_25130 [BDO19423.1]; KAM645c_09860 (NlpD) [BDO17896.1]; KAM645c_19590 [BDO18869.1]
CBM61+GH53 (1): KAM645c_12350 [BDO18145.1]